S-adenosylmethioninamine biosynthesis in Jhaorihella thermophila

Class: Amine and polyamine biosynthesis. Proteins placed by automatic annotation (unreviewed entries).

Sub-pathway: S-adenosylmethioninamine from S-adenosyl-L-methionine
Step 1 of 1: adenosylmethionine decarboxylase (EC 4.1.1.50). Genes: speH (SAMN05421751_11642, A0A1H5YBK5)
  S-adenosyl-L-methionine + H(+) = S-adenosyl 3-(methylsulfanyl)propylamine + CO2 [RHEA:15981]
